A KEGG organism pathway
Organism: Berryella wangjianweii (Prokaryotes > Bacteria > Actinomycetota > Berryella)
Genes are placed on KEGG's reference pathway by orthology. The organism may not use every step.

Reactions:
- Phenylacetic acid => Phenylacetyl-CoA. ATP + Phenylacetic acid + CoA <=> AMP + Diphosphate + Phenylacetyl-CoA (R02539, EC 6.2.1.30). Catalysed by phenylacetate-CoA ligase: HLV38_01590, HLV38_05155.
- Phenylpyruvate <=> L-Phenylalanine. L-Phenylalanine + 2-Oxoglutarate <=> Phenylpyruvate + L-Glutamate (R00694, EC 2.6.1.1). Catalysed by aspartate aminotransferase: HLV38_06825.
- D-Phenylalanine <=> Phenylpyruvate. D-Phenylalanine + 2-Oxoglutarate <=> Phenylpyruvate + D-Glutamate (R01582, EC 2.6.1.21). Catalysed by D-alanine transaminase: HLV38_04835.
- 2-Phenylacetamide => Phenylacetic acid. 2-Phenylacetamide + H2O <=> Phenylacetic acid + Ammonia (R02540, EC 3.5.1.4). Catalysed by amidase: HLV38_01285, HLV38_05640.

This pathway is Phenylalanine metabolism - Berryella wangjianweii.
KEGG pathway bwa00360
Class: Metabolism > Amino acid metabolism
